Path2Models BMID000000140835: Selenocompound metabolism
Organism: Zea mays
11 reactions and 14 genes.
The model assigns no subsystems; reactions are grouped by the KEGG pathway of their KEGG reaction, so a group may be only a fragment of its pathway. Arrows are two-way because the pipeline did not curate directions.

1. Hydrogen selenide:NADP+ oxidoreductase (MNXR15372_i), EC 1.8.1.2, 1.8.1.9
   2 H(+) + 3 H2O + 3 NADP(+) + hydrogen selenide <=> 5 H(+) + selenous acid + 3 NADPH  (intracellular)
   Genes: LOC100216789 or LOC100272704 or LOC100283742 or LOC100284045

2. S-Adenosyl-L-methionine:L-methionine S-methyltransferase (MNXR10340_i), EC 2.1.1.12
   S-adenosyl-L-homocysteine + Se-methyl-Se-methionine <=> S-adenosyl-L-methionine + L-selenomethionine  (intracellular)
   Genes: MMT1

3. Selenomethionine methanethiol-lyase (deaminating) (MNXR59707_i), EC 4.4.1.1, 4.4.1.11
   NH4(+) + 2-oxobutanoate + methylselenol <=> L-selenomethionine + H2O  (intracellular)
   Genes: LOC100285862

4. 5-methyltetrahydropteroyltri-L-glutamate:L-selenohomocysteine Se-methyltransferase (MNXR61122_i), EC 2.1.1.13, 2.1.1.14
   5 H(+) + L-selenomethionine + tetrahydropteroyltri-L-glutamate(4-) <=> 5 H(+) + selenohomocysteine + 5-methyltetrahydropteroyltri-L-glutamate(4-)  (intracellular)
   Genes: LOC100286153

5. Selenocystathionine L-homocysteine-lyase (deaminating) (MNXR15847_i), EC 4.4.1.8
   2 H(+) + NH4(+) + pyruvate + selenohomocysteine <=> 2 H(+) + L-selenocystathionine + H2O  (intracellular)
   Genes: LOC100281708

6. O-phosphorylhomoserine:selenocysteine Se-(3-amino-3-carboxypropyl)transferase (MNXR15849_i), EC 2.5.1.-, 2.5.1.48
   H(+) + O-phosphonato-L-homoserine(2-) + L-selenocysteine zwitterion <=> H(+) + L-selenocystathionine + phosphate  (intracellular)
   Genes: LOC100191523 or LOC541650

7. O4-succinyl-L-homoserine:L-selenocysteine Se-(3-amino-3-carboxypropyl)transferase (MNXR11613_i), EC 2.5.1.48
   H(+) + L-selenocystathionine + succinate(2-) <=> L-selenocysteine zwitterion + O-succinyl-L-homoserinate(1-)  (intracellular)
   Genes: LOC100191523 or LOC541650

8. L-selenocysteine selenide-lyase (L-alanine-forming) (MNXR57189_i), EC 4.4.1.16
   H(+) + L-alanine zwitterion + an oxidized electron acceptor + hydrogen selenide <=> AH2 + L-selenocysteine zwitterion  (intracellular)
   Genes: LOC100191757

9. ATP:selenate adenylyltransferase (MNXR55908_i), EC 2.7.7.4
   2 H(+) + selenic acid + ATP <=> 2 H(+) + diphosphate(3-) + adenosine 5'-phosphoselenate  (intracellular)
   Genes: 100192512 or LOC100281036 or LOC103625889

10. Se-methyl-L-selenocysteine methaneselenol-lyase (deaminating; pyruvate-forming) (MNXR61123_i), EC 4.4.1.16
   H2O + Se-methyl-L-selenocysteine zwitterion <=> NH4(+) + pyruvate + methylselenol  (intracellular)
   Genes: LOC100191757

11. methaneselenol:NADP+ oxidoreductase (MNXR61128_i), EC 1.8.1.9
   2 H2O + 2 NADP(+) + methylselenol <=> 2 H(+) + Methylselenic acid + 2 NADPH  (intracellular)
   Genes: LOC100216789 or LOC100272704 or LOC100283742 or LOC100284045

Genes: LOC100216789, LOC100272704, LOC100283742, LOC100284045, MMT1, LOC100285862, LOC100191523, LOC541650, LOC100191757, 100192512, LOC100281036, LOC103625889, LOC100281708, LOC100286153